# Protein biosynthesis > translation initiation > Pre-Initiation Complex (PIC) module > eIF2 Met-tRNA binding factor activity > eIF2-GDP recycling complex (eIF2B)

Organism: Helianthus annuus
Source: MapMan bin assignment (PLAZA 5.0)

Protein biosynthesis > translation initiation > Pre-Initiation Complex (PIC) module > eIF2 Met-tRNA binding factor activity > eIF2-GDP recycling complex (eIF2B) > component eIF2B-beta (1):
- HanXRQChr12g0382881

Protein biosynthesis > translation initiation > Pre-Initiation Complex (PIC) module > eIF2 Met-tRNA binding factor activity > eIF2-GDP recycling complex (eIF2B) > component eIF2B-gamma (1):
- HanXRQChr13g0402151

Protein biosynthesis > translation initiation > Pre-Initiation Complex (PIC) module > eIF2 Met-tRNA binding factor activity > eIF2-GDP recycling complex (eIF2B) > component eIF2B-delta (3):
- HanXRQChr05g0157741
- HanXRQChr09g0258901
- HanXRQChr15g0486631

Protein biosynthesis > translation initiation > Pre-Initiation Complex (PIC) module > eIF2 Met-tRNA binding factor activity > eIF2-GDP recycling complex (eIF2B) > component eIF2B-epsilon (1):
HanXRQChr15g0469811

Identifier: 17.4.1.2.3
Parent bin: Protein biosynthesis > translation initiation > Pre-Initiation Complex (PIC) module > eIF2 Met-tRNA binding factor activity
Child terms with annotated genes: Protein biosynthesis > translation initiation > Pre-Initiation Complex (PIC) module > eIF2 Met-tRNA binding factor activity > eIF2-GDP recycling complex (eIF2B) > component eIF2B-beta (1); Protein biosynthesis > translation initiation > Pre-Initiation Complex (PIC) module > eIF2 Met-tRNA binding factor activity > eIF2-GDP recycling complex (eIF2B) > component eIF2B-gamma (1); Protein biosynthesis > translation initiation > Pre-Initiation Complex (PIC) module > eIF2 Met-tRNA binding factor activity > eIF2-GDP recycling complex (eIF2B) > component eIF2B-delta (3); Protein biosynthesis > translation initiation > Pre-Initiation Complex (PIC) module > eIF2 Met-tRNA binding factor activity > eIF2-GDP recycling complex (eIF2B) > component eIF2B-epsilon (1)
